Organism: Rattus norvegicus (translated from human by orthology)

Regulation collected from pathway and interaction resources:
1. Esr2 regulates transcription of [this gene product] [PAZAR; PMID 21235772]

Target: Rbp7
Identifier: D4ABD9